Organism: Lentzea guizhouensis DHS C013, genome GCF_001701025.1 (Actinomycetota); 11 of 18 orthologous groups of one pathway present.

- OxdD, Oxalate decarboxylase/archaeal phosphoglucose isomerase (COG2140; EC 5.3.1.9): BBK82_RS42320 (WP_237047881.1, 245 aa)
- PfkA, 6-phosphofructokinase, ATP- or PPi-dependent (COG0205; EC 2.7.1.11;EC 2.7.1.90): BBK82_RS02140 (WP_065913467.1, 342 aa)
- RbsK, 6-phosphofructokinase, ribokinase family (COG0524; EC 2.7.1.11): BBK82_RS02310 (WP_065920773.1, 310 aa), BBK82_RS11240 (WP_065914954.1, 312 aa), BBK82_RS14705 (WP_065915524.1, 290 aa), BBK82_RS15570 (WP_065915663.1, 281 aa), BBK82_RS24475 (WP_065917095.1, 321 aa), BBK82_RS27925 (WP_237047608.1, 342 aa), BBK82_RS31020 (WP_065918159.1, 314 aa), BBK82_RS40785 (WP_218920491.1, 281 aa), BBK82_RS43090 (WP_065921827.1, 307 aa)
- Fba, Fructose bisphosphate aldolase, class II (COG0191; EC 4.1.2.13): BBK82_RS15660 (WP_065915677.1, 344 aa), BBK82_RS43100 (WP_065920067.1, 273 aa)
- FbaB, Fructose bisphosphate aldolase, class IA (COG1830; EC 4.1.2.13): BBK82_RS16095 (WP_065915746.1, 301 aa), BBK82_RS37155 (WP_065919125.1, 262 aa)
- TpiA, Triosephosphate isomerase (COG0149; EC 5.3.1.1): BBK82_RS27410 (WP_065917578.1, 262 aa)
- GapA, Glyceraldehyde-3-phosphate dehydrogenase (COG0057; EC 1.2.1.12): BBK82_RS27400 (WP_065921388.1, 334 aa)
- Pgk, 3-phosphoglycerate kinase (COG0126; EC 2.7.2.3): BBK82_RS27405 (WP_179953704.1, 397 aa)
- GpmA, Phosphoglycerate mutase, BPG-dependent (COG0588; EC 5.4.2.11): BBK82_RS16740 (WP_065915840.1, 248 aa)
- Eno, Enolase (COG0148; EC 4.2.1.11): BBK82_RS10305 (WP_065914798.1, 428 aa), BBK82_RS35320 (WP_065918842.1, 426 aa)
- PykF, Pyruvate kinase (COG0469; EC 2.7.1.40): BBK82_RS23455 (WP_065916924.1, 474 aa)
Not found in this genome: Glk (COG0837), Hxk (COG5026), Pgi (COG0166), Pfk2 (COG4809), Fba1 (COG3588), GpmI (COG0696), ApgM (COG3635)

Pathway or system: Glycolysis.
